MapMan bin: Cell cycle organisation > DNA replication > elongation > DNA-tracking platform > sliding clamp protein (PCNA)
Species: Brassica oleracea
Database: MapMan bin assignment (PLAZA 5.0)
Identifier: 13.2.3.4.1
Parent bin: Cell cycle organisation > DNA replication > elongation > DNA-tracking platform

Genes assigned to this bin (2):
- BolC4t23656H
- BolC8t52592H
